Polyketide sugar unit biosynthesis - Spirosoma oryzicola
KEGG pathway soq00523
Organism: Spirosoma oryzicola (Prokaryotes > Bacteria > Bacteroidota > Spirosoma)
Derived from the reference map by orthology, which does not show that the pathway is active here.
Class: Metabolism > Metabolism of terpenoids and polyketides

## dTDP-L-Rha biosynthesis, Glc-1P => dTDP-L-Rha (module M00793, complete in this genome)
1. D-Glucose 1-phosphate => dTDP-glucose. dTTP + D-Glucose 1-phosphate <=> Diphosphate + dTDP-glucose (R02328, EC 2.7.7.24). Catalysed by glucose-1-phosphate thymidylyltransferase: rfbA (LQ777_02660).
2. dTDP-glucose => dTDP-4-oxo-6-deoxy-D-glucose. dTDP-glucose <=> dTDP-4-oxo-6-deoxy-D-glucose + H2O (R06513, EC 4.2.1.46). Catalysed by dTDP-glucose 4,6-dehydratase: rfbB (LQ777_02665), LQ777_20370.
3. dTDP-4-oxo-6-deoxy-D-glucose <=> dTDP-4-dehydro-beta-L-rhamnose (R06514, EC 5.1.3.13). Catalysed by dTDP-4-dehydrorhamnose 3,5-epimerase: rfbC (LQ777_18055), rfbC (LQ777_22480).
4. dTDP-4-dehydro-beta-L-rhamnose => dTDP-L-rhamnose. dTDP-L-rhamnose + NADP+ <=> dTDP-4-dehydro-beta-L-rhamnose + NADPH + H+ (R02777, EC 1.1.1.133). Catalysed by dTDP-4-dehydrorhamnose reductase: LQ777_21480, LQ777_30025.

## Modules complete in this genome
dTDP-L-Rha biosynthesis, Glc-1P => dTDP-L-Rha (M00793)
